Organism: Arabidopsis thaliana
Source: MapMan bin assignment (Mercator4 X4, Ensembl Plants 39)

Genes assigned to this bin (3):
- AT5G62710 (Leucine-rich repeat protein kinase family protein)
- FEI1 (Leucine-rich repeat protein kinase family protein)
- FEI2 (Leucine-rich repeat protein kinase family protein)

MapMan bin: Protein modification > phosphorylation > TKL kinase superfamily > LRR-XIII kinase families > LRR-XIIIa kinase
Identifier: 18.8.1.13.1
Parent bin: Protein modification > phosphorylation > TKL kinase superfamily > LRR-XIII kinase families
